Reactions without an EC number in the metabolic network bigg_iMM1415 of Mus musculus (Mouse) (part 2 of 6)

- Inositol-1,4-bisphosphate 4-phosphatase (MI14P4P): 1D-myo-inositol 1,4-bisphosphate + H2O => 1D-myo-inositol 1-phosphate + phosphate [cytoplasm]
- Mannosyl-oligosaccharide 1,2-alpha-mannosidase, Golgi apparatus (MM5ag): (alpha-D-mannosyl)5-beta-D-mannosyl-diacetylchitobiosyl-L-asparagine (protein) + H2O => D-mannose + (alpha-D-mannosyl)4-beta-D-mannosyl-diacetylchitobiosyl-L-asparagine (protein) [Golgi apparatus]. Genes: Man1a or Man1a2 or Man1c1
- Mannosyl-oligosaccharide 1,2-alpha-mannosidase, Golgi apparatus (MM5bg): (alpha-D-mannosyl)5-beta-D-mannosyl-diacetylchitobiosyl-L-asparagine (protein) + H2O => D-mannose + (alpha-D-mannosyl)4-beta-D-mannosyl-diacetylchitobiosyl-L-asparagine (protein) [Golgi apparatus]. Genes: Man1a or Man1a2 or Man1c1
- Mannosyl-oligosaccharide 1,2-alpha-mannosidase, Golgi apparatus (MM5cg): (alpha-D-mannosyl)5-beta-D-mannosyl-diacetylchitobiosyl-L-asparagine (protein) + H2O => D-mannose + (alpha-D-mannosyl)4-beta-D-mannosyl-diacetylchitobiosyl-L-asparagine (protein) [Golgi apparatus]. Genes: Man1a or Man1a2 or Man1c1
- Mannosyl-oligosaccharide 1,2-alpha-mannosidase, Golgi apparatus (MM6B1ag): (alpha-D-mannosyl)6-beta-D-mannosyl-diacetylchitobiosyl-L-asparagine (protein) + H2O => D-mannose + (alpha-D-mannosyl)5-beta-D-mannosyl-diacetylchitobiosyl-L-asparagine (protein) [Golgi apparatus]. Genes: Man1a or Man1a2 or Man1c1
- Mannosyl-oligosaccharide 1,2-alpha-mannosidase, Golgi apparatus (MM6B1bg): (alpha-D-mannosyl)6-beta-D-mannosyl-diacetylchitobiosyl-L-asparagine (protein) + H2O => D-mannose + (alpha-D-mannosyl)5-beta-D-mannosyl-diacetylchitobiosyl-L-asparagine (protein) [Golgi apparatus]. Genes: Man1a or Man1a2 or Man1c1
- Mannosyl-oligosaccharide 1,2-alpha-mannosidase, Golgi apparatus (MM6B2g): (alpha-D-mannosyl)6-beta-D-mannosyl-diacetylchitobiosyl-L-asparagine (protein) + H2O => D-mannose + (alpha-D-mannosyl)5-beta-D-mannosyl-diacetylchitobiosyl-L-asparagine (protein) [Golgi apparatus]. Genes: Man1a or Man1a2 or Man1c1
- Mannosyl-oligosaccharide 1,2-alpha-mannosidase, Golgi apparatus (MM6ag): (alpha-D-mannosyl)6-beta-D-mannosyl-diacetylchitobiosyl-L-asparagine (protein) + H2O => D-mannose + (alpha-D-mannosyl)5-beta-D-mannosyl-diacetylchitobiosyl-L-asparagine (protein) [Golgi apparatus]. Genes: Man1c1
- Mannosyl-oligosaccharide 1,2-alpha-mannosidase, Golgi apparatus (MM6bg): (alpha-D-mannosyl)6-beta-D-mannosyl-diacetylchitobiosyl-L-asparagine (protein) + H2O => D-mannose + (alpha-D-mannosyl)5-beta-D-mannosyl-diacetylchitobiosyl-L-asparagine (protein) [Golgi apparatus]. Genes: Man1a or Man1a2 or Man1c1
- Mannosyl-oligosaccharide 1,2-alpha-mannosidase, Golgi apparatus (MM7Ag): (alpha-D-mannosyl)7-beta-D-mannosyl-diacetylchitobiosyl-L-asparagine, isoform A (protein) + H2O => D-mannose + (alpha-D-mannosyl)6-beta-D-mannosyl-diacetylchitobiosyl-L-asparagine (protein) [Golgi apparatus]. Genes: Man1c1
- Mannosyl-oligosaccharide 1,2-alpha-mannosidase, Golgi apparatus (MM7B1g): (alpha-D-mannosyl)7-beta-D-mannosyl-diacetylchitobiosyl-L-asparagine, isoform B (protein) + H2O => D-mannose + (alpha-D-mannosyl)6-beta-D-mannosyl-diacetylchitobiosyl-L-asparagine (protein) [Golgi apparatus]. Genes: Man1a or Man1a2 or Man1c1
- Mannosyl-oligosaccharide 1,2-alpha-mannosidase, Golgi apparatus (MM7B2g): (alpha-D-mannosyl)7-beta-D-mannosyl-diacetylchitobiosyl-L-asparagine, isoform B (protein) + H2O => D-mannose + (alpha-D-mannosyl)6-beta-D-mannosyl-diacetylchitobiosyl-L-asparagine (protein) [Golgi apparatus]. Genes: Man1a or Man1a2 or Man1c1
- Mannosyl-oligosaccharide 1,2-alpha-mannosidase, Golgi apparatus (MM7Cag): (alpha-D-mannosyl)7-beta-D-mannosyl-diacetylchitobiosyl-L-asparagine, isoform A (protein) + H2O => D-mannose + (alpha-D-mannosyl)6-beta-D-mannosyl-diacetylchitobiosyl-L-asparagine (protein) [Golgi apparatus]. Genes: Man1a or Man1a2 or Man1c1
- Mannosyl-oligosaccharide 1,2-alpha-mannosidase, Golgi apparatus (MM7Cbg): (alpha-D-mannosyl)7-beta-D-mannosyl-diacetylchitobiosyl-L-asparagine, isoform C (protein) + H2O => D-mannose + (alpha-D-mannosyl)6-beta-D-mannosyl-diacetylchitobiosyl-L-asparagine (protein) [Golgi apparatus]. Genes: Man1a or Man1a2 or Man1c1
- Mannosyl-oligosaccharide 1,2-alpha-mannosidase, Golgi apparatus (MM8Ag): (alpha-D-mannosyl)8-beta-D-mannosyl-diacetylchitobiosyl-L-asparagine (protein) + H2O => D-mannose + (alpha-D-mannosyl)7-beta-D-mannosyl-diacetylchitobiosyl-L-asparagine, isoform A (protein) [Golgi apparatus]. Genes: Man1a or Man1a2 or Man1c1
- Mannosyl-oligosaccharide 1,2-alpha-mannosidase, endoplasmic reticulum (MM8Ber): (alpha-D-mannosyl)8-beta-D-mannosyl-diacetylchitobiosyl-L-asparagine (protein) + H2O => D-mannose + (alpha-D-mannosyl)7-beta-D-mannosyl-diacetylchitobiosyl-L-asparagine, isoform B (protein) [endoplasmic reticulum]. Genes: Man1b1
- Mannosyl-oligosaccharide 1,2-alpha-mannosidase, Golgi apparatus (MM8Cg): (alpha-D-mannosyl)8-beta-D-mannosyl-diacetylchitobiosyl-L-asparagine (protein) + H2O => D-mannose + (alpha-D-mannosyl)7-beta-D-mannosyl-diacetylchitobiosyl-L-asparagine, isoform C (protein) [Golgi apparatus]. Genes: Man1a or Man1a2 or Man1c1
- N-acetylgalactosamine 4-beta-galactosyltransferase, Golgi apparatus (N4Tg): UDP-alpha-D-galactose + core 6 => UDP + F1alpha [Golgi apparatus]
- Beta-N-acetylhexosaminidase, lysosomal (NACHEX10ly): Keratan sulfate I, degradation product 7 + 2 H2O => 2 N-acetyl-D-glucosamine + Keratan sulfate I, degradation product 8 [lysosome]. Genes: Hexa or (Hexa and Hexb) or Hexb
- Beta-N-acetylhexosaminidase, lysosomal (NACHEX11ly): Keratan sulfate I, degradation product 10 + H2O => N-acetyl-D-glucosamine + Keratan sulfate I, degradation product 11 [lysosome]. Genes: Hexa or (Hexa and Hexb) or Hexb
- Beta-N-acetylhexosaminidase, lysosomal (NACHEX12ly): Keratan sulfate I, degradation product 13 + H2O => N-acetyl-D-glucosamine + Keratan sulfate I, degradation product 14 [lysosome]. Genes: Hexa or (Hexa and Hexb) or Hexb
- Beta-N-acetylhexosaminidase, lysosomal (NACHEX13ly): Keratan sulfate I, degradation product 16 + H2O => N-acetyl-D-glucosamine + Keratan sulfate I, degradation product 17 [lysosome]. Genes: Hexa or (Hexa and Hexb) or Hexb
- Beta-N-acetylhexosaminidase, lysosomal (NACHEX14ly): Keratan sulfate I, degradation product 19 + H2O => N-acetyl-D-glucosamine + Keratan sulfate I, degradation product 20 [lysosome]. Genes: Hexa or (Hexa and Hexb) or Hexb
- Beta-N-acetylhexosaminidase, lysosomal (NACHEX15ly): Keratan sulfate I, degradation product 22 + H2O => N-acetyl-D-glucosamine + Keratan sulfate I, degradation product 23 [lysosome]. Genes: Hexa or (Hexa and Hexb) or Hexb
- Beta-N-acetylhexosaminidase, lysosomal (NACHEX16ly): Keratan sulfate I, degradation product 25 + H2O => N-acetyl-D-glucosamine + Keratan sulfate I, degradation product 26 [lysosome]. Genes: Hexa or (Hexa and Hexb) or Hexb
- Beta-N-acetylhexosaminidase, lysosomal (NACHEX17ly): Keratan sulfate I, degradation product 28 + H2O => N-acetyl-D-glucosamine + Keratan sulfate I, degradation product 29 [lysosome]. Genes: Hexa or (Hexa and Hexb) or Hexb
- Beta-N-acetylhexosaminidase, lysosomal (NACHEX18ly): Keratan sulfate I, degradation product 31 + H2O => N-acetyl-D-glucosamine + Keratan sulfate I, degradation product 32 [lysosome]. Genes: Hexa or (Hexa and Hexb) or Hexb
- Beta-N-acetylhexosaminidase, lysosomal (NACHEX19ly): Keratan sulfate I, degradation product 34 + H2O => N-acetyl-D-glucosamine + Keratan sulfate I, degradation product 35 [lysosome]. Genes: Hexa or (Hexa and Hexb) or Hexb
- Beta-N-acetylhexosaminidase, lysosomal (NACHEX1ly): Chondroitin sulfate A (GalNAc4S-GlcA), degradation product 1 + H2O => N-acetyl-D-galactosamine + Chondroitin sulfate A (GalNAc4S-GlcA), degradation product 2 [lysosome]. Genes: Hexa or (Hexa and Hexb) or Hexb
- Beta-N-acetylhexosaminidase, lysosomal (NACHEX20ly): Keratan sulfate I, degradation product 37 + H2O => N-acetyl-D-glucosamine + Keratan sulfate I, degradation product 38 [lysosome]. Genes: Hexa or (Hexa and Hexb) or Hexb
- Beta-N-acetylhexosaminidase, lysosomal (NACHEX21ly): Keratan sulfate I, degradation product 39 + H2O => Keratan sulfate I, degradation product 40 + N-acetyl-D-glucosamine [lysosome]. Genes: Hexa or (Hexa and Hexb) or Hexb
- Beta-N-acetylhexosaminidase, lysosomal (NACHEX22ly): Keratan sulfate I, degradation product 41 + H2O => (a-D-mannosyl)2-b-D-mannosyl-N-acetylglucosamine + N-acetyl-D-glucosamine [lysosome]. Genes: Hexa or (Hexa and Hexb) or Hexb
- Beta-N-acetylhexosaminidase, lysosomal (NACHEX23ly): Keratan sulfate II (core 2-linked), degradation product 4 + H2O => N-acetyl-D-glucosamine + Keratan sulfate II (core 2-linked), degradation product 5 [lysosome]. Genes: Hexa or (Hexa and Hexb) or Hexb
- Beta-N-acetylhexosaminidase, lysosomal (NACHEX24ly): Keratan sulfate II (core 2-linked), degradation product 7 + H2O => N-acetyl-D-glucosamine + Keratan sulfate II (core 2-linked), degradation product 8 [lysosome]. Genes: Hexa or (Hexa and Hexb) or Hexb
- Beta-N-acetylhexosaminidase, lysosomal (NACHEX25ly): Keratan sulfate II (core 2-linked), degradation product 9 + H2O => N-acetyl-D-glucosamine + F1alpha [lysosome]. Genes: Hexa or (Hexa and Hexb) or Hexb
- Beta-N-acetylhexosaminidase, lysosomal (NACHEX26ly): Keratan sulfate II (core 4-linked), degradation product 4 + 2 H2O => 2 N-acetyl-D-glucosamine + Keratan sulfate II (core 2-linked), degradation product 5 [lysosome]. Genes: Hexa or (Hexa and Hexb) or Hexb
- Beta-N-acetylhexosaminidase, lysosomal (NACHEX27ly): Hyaluronan degradation product 1 + H2O => N-acetyl-D-glucosamine + beta-D-4-deoxy-Delta(4)-GlcpA-(1->3)-beta-D-GlcpNAc [lysosome]. Genes: Hexa or (Hexa and Hexb) or Hexb
- Beta-N-acetylhexosaminidase, lysosomal (NACHEX2ly): Chondroitin sulfate A (GalNAc4S-GlcA), degradation product 4 + H2O => Chondroitin sulfate A (GalNAc4S-GlcA), degradation product 5 + N-acetyl-D-galactosamine [lysosome]. Genes: Hexa or (Hexa and Hexb) or Hexb
- Beta-N-acetylhexosaminidase, lysosomal (NACHEX3ly): Chondroitin sulfate B / dermatan sulfate (IdoA2S-GalNAc4S), degradation product 1 + H2O => N-acetyl-D-galactosamine + Chondroitin sulfate B / dermatan sulfate (IdoA2S-GalNAc4S), degradation product 2 [lysosome]. Genes: Hexa or (Hexa and Hexb) or Hexb
- Beta-N-acetylhexosaminidase, lysosomal (NACHEX4ly): Chondroitin sulfate C (GalNAc6S-GlcA), degradation product 1 + H2O => N-acetyl-D-galactosamine + Chondroitin sulfate C (GalNAc6S-GlcA), degradation product 2 [lysosome]. Genes: Hexa or (Hexa and Hexb) or Hexb
- Beta-N-acetylhexosaminidase, lysosomal (NACHEX5ly): Chondroitin sulfate C (GalNAc6S-GlcA), degradation product 4 + H2O => N-acetyl-D-galactosamine + Chondroitin sulfate C (GalNAc6S-GlcA), degradation product 5 [lysosome]. Genes: Hexa or (Hexa and Hexb) or Hexb
- Beta-N-acetylhexosaminidase, lysosomal (NACHEX6ly): Chondroitin sulfate D (GlcNAc6S-GlcA2S), degradation product 1 + H2O => N-acetyl-D-galactosamine + Chondroitin sulfate D (GlcNAc6S-GlcA2S), degradation product 2 [lysosome]. Genes: Hexa or (Hexa and Hexb) or Hexb
- Beta-N-acetylhexosaminidase, lysosomal (NACHEX7ly): Chondroitin sulfate D (GlcNAc6S-GlcA2S), degradation product 5 + H2O => N-acetyl-D-galactosamine + Chondroitin sulfate D (GlcNAc6S-GlcA2S), degradation product 6 [lysosome]. Genes: Hexa or (Hexa and Hexb) or Hexb
- Beta-N-acetylhexosaminidase, lysosomal (NACHEX8ly): Chondroitin sulfate E (GalNAc4,6diS-GlcA), degradation product 2 + H2O => N-acetyl-D-galactosamine + Chondroitin sulfate E (GalNAc4,6diS-GlcA), degradation product 3 [lysosome]. Genes: Hexa or (Hexa and Hexb) or Hexb
- Beta-N-acetylhexosaminidase, lysosomal (NACHEX9ly): Chondroitin sulfate E (GalNAc4,6diS-GlcA), degradation product 6 + H2O => N-acetyl-D-galactosamine + Chondroitin sulfate E (GalNAc4,6diS-GlcA), degradation product 7 [lysosome]. Genes: Hexa or (Hexa and Hexb) or Hexb
- Beta-N-acetylhexosaminidase A, lysosomal (NACHEXA10ly): Keratan sulfate I, degradation product 9 + 2 H2O => N-acetyl-D-glucosamine + sulfate + Keratan sulfate I, degradation product 11 [lysosome]. Genes: Hexa or (Hexa and Hexb)
- Beta-N-acetylhexosaminidase A, lysosomal (NACHEXA11ly): Keratan sulfate I, degradation product 12 + 2 H2O => N-acetyl-D-glucosamine + sulfate + Keratan sulfate I, degradation product 14 [lysosome]. Genes: Hexa or (Hexa and Hexb)
- Beta-N-acetylhexosaminidase A, lysosomal (NACHEXA12ly): Keratan sulfate I, degradation product 15 + 2 H2O => N-acetyl-D-glucosamine + sulfate + Keratan sulfate I, degradation product 17 [lysosome]. Genes: Hexa or (Hexa and Hexb)
- Beta-N-acetylhexosaminidase A, lysosomal (NACHEXA13ly): Keratan sulfate I, degradation product 18 + 2 H2O => N-acetyl-D-glucosamine + sulfate + Keratan sulfate I, degradation product 20 [lysosome]. Genes: Hexa or (Hexa and Hexb)
- Beta-N-acetylhexosaminidase A, lysosomal (NACHEXA14ly): Keratan sulfate I, degradation product 21 + 2 H2O => N-acetyl-D-glucosamine + sulfate + Keratan sulfate I, degradation product 23 [lysosome]. Genes: Hexa or (Hexa and Hexb)
- Beta-N-acetylhexosaminidase A, lysosomal (NACHEXA15ly): Keratan sulfate I, degradation product 24 + 2 H2O => N-acetyl-D-glucosamine + sulfate + Keratan sulfate I, degradation product 26 [lysosome]. Genes: Hexa or (Hexa and Hexb)
- Beta-N-acetylhexosaminidase A, lysosomal (NACHEXA16ly): Keratan sulfate I, degradation product 27 + 2 H2O => N-acetyl-D-glucosamine + sulfate + Keratan sulfate I, degradation product 29 [lysosome]. Genes: Hexa or (Hexa and Hexb)
- Beta-N-acetylhexosaminidase A, lysosomal (NACHEXA17ly): Keratan sulfate I, degradation product 30 + 2 H2O => N-acetyl-D-glucosamine + sulfate + Keratan sulfate I, degradation product 32 [lysosome]. Genes: Hexa or (Hexa and Hexb)
- Beta-N-acetylhexosaminidase A, lysosomal (NACHEXA18ly): Keratan sulfate I, degradation product 33 + 2 H2O => N-acetyl-D-glucosamine + sulfate + Keratan sulfate I, degradation product 35 [lysosome]. Genes: Hexa or (Hexa and Hexb)
- Beta-N-acetylhexosaminidase A, lysosomal (NACHEXA19ly): Keratan sulfate I, degradation product 36 + 2 H2O => N-acetyl-D-glucosamine + sulfate + Keratan sulfate I, degradation product 38 [lysosome]. Genes: Hexa or (Hexa and Hexb)
- Beta-N-acetylhexosaminidase A, lysosomal (NACHEXA1ly): Chondroitin sulfate A (GalNAc4S-GlcA), free chain + 2 H2O => N-acetyl-D-galactosamine + sulfate + Chondroitin sulfate A (GalNAc4S-GlcA), degradation product 2 [lysosome]. Genes: Hexa or (Hexa and Hexb)
- Beta-N-acetylhexosaminidase A, lysosomal (NACHEXA20ly): Keratan sulfate II (core 2-linked), degradation product 3 + 2 H2O => N-acetyl-D-glucosamine + sulfate + Keratan sulfate II (core 2-linked), degradation product 5 [lysosome]. Genes: Hexa or (Hexa and Hexb)
- Beta-N-acetylhexosaminidase A, lysosomal (NACHEXA21ly): Keratan sulfate II (core 2-linked), degradation product 6 + 2 H2O => N-acetyl-D-glucosamine + sulfate + Keratan sulfate II (core 2-linked), degradation product 8 [lysosome]. Genes: Hexa or (Hexa and Hexb)
- Beta-N-acetylhexosaminidase A, lysosomal (NACHEXA22ly): Keratan sulfate II (core 4-linked), degradation product 3 + 3 H2O => 2 N-acetyl-D-glucosamine + sulfate + Keratan sulfate II (core 2-linked), degradation product 5 [lysosome]. Genes: Hexa or (Hexa and Hexb)
- Beta-N-acetylhexosaminidase A, lysosomal (NACHEXA2ly): Chondroitin sulfate B / dermatan sulfate (IdoA2S-GalNAc4S), free chain + 2 H2O => N-acetyl-D-galactosamine + sulfate + Chondroitin sulfate B / dermatan sulfate (IdoA2S-GalNAc4S), degradation product 2 [lysosome]. Genes: Hexa or (Hexa and Hexb)
- Beta-N-acetylhexosaminidase A, lysosomal (NACHEXA3ly): Chondroitin sulfate C (GalNAc6S-GlcA), free chain + 2 H2O => N-acetyl-D-galactosamine + sulfate + Chondroitin sulfate C (GalNAc6S-GlcA), degradation product 2 [lysosome]. Genes: Hexa or (Hexa and Hexb)
- Beta-N-acetylhexosaminidase A, lysosomal (NACHEXA4ly): Chondroitin sulfate C (GalNAc6S-GlcA), degradation product 3 + 2 H2O => N-acetyl-D-galactosamine + sulfate + Chondroitin sulfate C (GalNAc6S-GlcA), degradation product 5 [lysosome]. Genes: Hexa or (Hexa and Hexb)
- Beta-N-acetylhexosaminidase A, lysosomal (NACHEXA5ly): Chondroitin sulfate D (GlcNAc6S-GlcA2S), free chain + 2 H2O => N-acetyl-D-galactosamine + sulfate + Chondroitin sulfate D (GlcNAc6S-GlcA2S), degradation product 2 [lysosome]. Genes: Hexa or (Hexa and Hexb)
- Beta-N-acetylhexosaminidase A, lysosomal (NACHEXA6ly): Chondroitin sulfate D (GlcNAc6S-GlcA2S), degradation product 4 + 2 H2O => N-acetyl-D-galactosamine + sulfate + Chondroitin sulfate D (GlcNAc6S-GlcA2S), degradation product 6 [lysosome]. Genes: Hexa or (Hexa and Hexb)
- Beta-N-acetylhexosaminidase A, lysosomal (NACHEXA7ly): Chondroitin sulfate E (GalNAc4,6diS-GlcA), free chain + 3 H2O => N-acetyl-D-galactosamine + 2 sulfate + Chondroitin sulfate E (GalNAc4,6diS-GlcA), degradation product 3 [lysosome]. Genes: Hexa or (Hexa and Hexb)
- Beta-N-acetylhexosaminidase A, lysosomal (NACHEXA8ly): Chondroitin sulfate E (GalNAc4,6diS-GlcA), degradation product 4 + 3 H2O => N-acetyl-D-galactosamine + 2 sulfate + Chondroitin sulfate E (GalNAc4,6diS-GlcA), degradation product 7 [lysosome]. Genes: Hexa or (Hexa and Hexb)
- Beta-N-acetylhexosaminidase A, lysosomal (NACHEXA9ly): Keratan sulfate I, degradation product 6 + 3 H2O => 2 N-acetyl-D-glucosamine + sulfate + Keratan sulfate I, degradation product 8 [lysosome]. Genes: Hexa or (Hexa and Hexb)
- N-acetylgalactosaminidase, beta- (NAGAlby): UDP + penicillin G => UDP-N-acetyl-alpha-D-galactosamine + a globoside Gb4Cer (d18:1(4E)) [lysosome]
- N-acetylglucosaminidase, lysosomal (NAGLCAly): core 6 + H2O => N-acetyl-D-glucosamine + N-Acetyl-alpha-D-galactosaminyl-polypeptide [lysosome]
- Carnitine O-palmitoyltransferase (NRVNCCPT1): (15Z)-tetracosenoyl-CoA + (R)-carnitine => CoA + Nervonyl carnitine [cytoplasm]. Genes: Cpt1c or Cpt1a or Cpt1b
- Carnitine transferase (NRVNCCPT2): CoA + Nervonyl carnitine => (15Z)-tetracosenoyl-CoA + (R)-carnitine [mitochondrion]. Genes: Cpt2
- Alpha-N-acetylgalactosaminide alpha-2,6-sialyltransferase (NS26T2g): CMP-N-acetyl-beta-neuraminate + sialyl-T antigen => CMP + DsT antigen [Golgi apparatus]. Genes: St6galnac1
- Oligo-1,6-glucosidase (glygn4 -> glygn5), extracellular (O16G1e): Glycogen, structure 4 (glycogenin-1,6-{2[1,4-Glc], [1,4-Glc]}) + H2O => Glycogen, structure 5 (glycogenin-2[1,4-Glc]) + D-glucose [extracellular region]. Genes: Sis
- Oligo-1,6-glucosidase (strch2 ->strch3), extracellular (O16G2e): Starch, structure 2 (1,6-{2[1,4-Glc], [1,4-Glc]}) + H2O => D-glucose + D-maltose [extracellular region]. Genes: Sis
- 4-oxo-retinoic acid formation (oxidation) (ORETNF): 2 all-trans-retinoate + O2 => 2 all-trans-4-oxoretinoate [cytoplasm]
- 13-cis-4-oxo-retinoic acid formation (oxidation) (ORETNF2): 2 13-cis-retinoate + O2 => 2 4-Oxoisotretinoin [cytoplasm]
- Cytochrome P450 11A1, mitochondrial [Precursor] (P45011A1m): cholesterol + NADPH + H(+) + 2 O2 => NADP(+) + pregnenolone + 4-methylpentanal + 2 H2O [mitochondrion]. Genes: Cyp11a1
- Steroid 11-beta-hydroxylase (P45011B21m): 21-hydroxyprogesterone + NADPH + H(+) + 2 O2 => NADP(+) + aldosterone + 2 H2O [mitochondrion]. Genes: Cyp11b2
- Aromatase (P45019A1r): androst-4-ene-3,17-dione + NADPH + 2 O2 => NADP(+) + estrone + formate + 2 H2O [endoplasmic reticulum]. Genes: Cyp19a1
- Aromatase (P45019A2r): testosterone + NADPH + 2 O2 => NADP(+) + 17beta-estradiol + formate + 2 H2O [endoplasmic reticulum]. Genes: Cyp19a1
- 5-beta-cholestane-3-alpha,7-alpha,12-alpha-triol 27-hydroxylase (P45027A12m): (25R)-5beta-cholestane-3alpha,7alpha,12alpha,26-tetrol + NADP(+) => NADPH + (25R)-3alpha,7alpha,12alpha-trihydroxy-5beta-cholestan-26-al + H(+) [mitochondrion]. Genes: Cyp27a1
- 5-beta-cytochrome P450, family 27, subfamily A, polypeptide 1 (P45027A15m): (25R)-5beta-cholestane-3alpha,7alpha,26-triol + NADPH + H(+) + O2 => (25R)-3alpha,7alpha-dihydroxy-5beta-cholestan-26-al + NADP(+) + 2 H2O [mitochondrion]. Genes: Cyp27a1
- Cytochrome P450 2C18 (P4502C18): 2 antipyrine + 2 NADPH + 2 H(+) + O2 => 2 edaravone + 2 NADP(+) + 2 methanol [cytoplasm]. Genes: Cyp2c55
- Cytochrome P450 2C19 (P4502C19): NADPH + H(+) + 5-methoxy-2-{[(4-methoxy-3,5-dimethylpyridin-2-yl)methyl]sulfinyl}-1H-benzimidazole + O2 => 5'-hydroxyomeprazole + NADP(+) + H2O [cytoplasm]. Genes: Cyp2c54
- Cytochrome P450 2D6 (P4502D6): NADPH + H(+) + debrisoquin + O2 => 4-hydroxydebrisoquin + NADP(+) + H2O [cytoplasm]. Genes: Cyp2d22
- Cytochrome P450 2F1 (P4502F1): naphthalene + NADPH + H(+) + O2 => naphthalene 1,2-oxide + NADP(+) + H2O [cytoplasm]. Genes: Cyp2f2
- Cytochrome P450 4B1 (P4504B1r): (5Z,8Z,11Z,14Z)-eicosatetraenoate + NADPH + H(+) + O2 => (12S)-hydroxy-(5Z,8Z,10E,14Z)-eicosatetraenoate + NADP(+) + H2O [endoplasmic reticulum]. Genes: Cyp2f2
- Cytochrome p450 4F12/4F2 (P4504F123r): NADPH + H(+) + Ebastine + O2 => NADP(+) + Hydroxyebastine + H2O [endoplasmic reticulum]. Genes: Cyp4f14
- Cytochrome p450 4F8 (P4504F81r): (5Z,8Z,11Z,14Z)-eicosatetraenoate + NADPH + H(+) + O2 => NADP(+) + (18R)-hydroxy-(5Z,8Z,11Z,14Z)-eicosatetraenoate + H2O [endoplasmic reticulum]. Genes: Cyp4f17
- Sterol 12-alpha-hydroxylase (nadh) (P4508B13r): NADH + H(+) + 7alpha-hydroxycholest-4-en-3-one + O2 => NAD(+) + 7alpha,12alpha-dihydroxycholest-4-en-3-one + H2O [endoplasmic reticulum]. Genes: Cyp8b1
- Cytochrome p450 leukotriene B4 (P450LTB4r): 2 20-hydroxy-leukotriene B4 + 2 NADPH + 3 O2 => 2 NADP(+) + 2 W-carboxy leukotriene B4 + 4 H2O [endoplasmic reticulum]
- Pseudoecgonine CoA transferase (ER) (PECGONCOATr): Pseudoecgonine + CoA + ATP + 3 H(+) => Pseudoecgonyl-CoA + diphosphate + AMP [endoplasmic reticulum]
- Peroxisomal lumped long chain fatty acid oxidation (PEROXx): 3 CoA + pristanoyl-CoA + 3 NAD(+) + 2 O2 + 3 H2O => acetyl-CoA + 4,8-dimethylnonanoyl-CoA + 2 propanoyl-CoA + 3 NADH + 2 H2O2 [peroxisome]. Genes: Acox3 and Hsd17b4 and Ehhadh and Acaa1a
- Phosphatidylethanolamine N-methyltransferase (PETOHMr_hs): phosphatidylethanolamine + 3 S-adenosyl-L-methionine => 3 S-adenosyl-L-homocysteine + phosphatidylcholine(1+) [endoplasmic reticulum]. Genes: Pemt
- Phosphatidylethanolamine N-methyltransferase (PETOHMm_hs): phosphatidylethanolamine + 3 S-adenosyl-L-methionine => 3 S-adenosyl-L-homocysteine + phosphatidylcholine(1+) [mitochondrion]. Genes: Pemt
- Phosphatidyl-CMP: glycerophosphate phosphatidyltransferase (PGPPT): a CDP-1,2-diacyl-sn-glycerol + sn-glycerol 3-phosphate => CMP + Phosphatidyl Glycerol Phosphate [cytoplasm]. Genes: Pgs1
- Prostaglandin G/H synthase (PGSr): (5Z,8Z,11Z,14Z)-eicosatetraenoate + NADPH + H(+) + 2 O2 => NADP(+) + prostaglandin H2 + H2O [endoplasmic reticulum]. Genes: Ptgs2 or Ptgs1
- Prostaglandin G/H synthase (PGS): (5Z,8Z,11Z,14Z)-eicosatetraenoate + NADPH + H(+) + 2 O2 => NADP(+) + prostaglandin H2 + H2O [cytoplasm]. Genes: Ptgs2 or Ptgs1
- L 1 Pyrroline 3 hydroxy 5 carboxylate spontaneous conversion to L 4 Hydroxyglutamate semialdehyde mitochondrial (PHCHGSm): L-4-hydroxyglutamate semialdehyde <=> H(+) + (3R,5S)-1-pyrroline-3-hydroxy-5-carboxylate + H2O [mitochondrion]
- Phosphatidylinositol 3,4-bisphosphate 5-kinase (PI34P5K): a 1,2-diacyl-sn-glycero-3-phospho-(1D-myo-inositol-3,4-bisphosphate) + ATP => Phosphatidylinositol-3,4,5-trisphosphate (Homo sapiens) + ADP [cytoplasm]. Genes: Pip5k1a or Pip5k1b or Pip5k1c
- Phosphatidylinositol 3,4-bisphosphate 5-kinase, nuclear (PI34P5Kn): a 1,2-diacyl-sn-glycero-3-phospho-(1D-myo-inositol-3,4-bisphosphate) + ATP => Phosphatidylinositol-3,4,5-trisphosphate (Homo sapiens) + ADP [nucleus]
- Phosphatidylinositol-3,5-bisphosphate 3-phosphatase (PI35P3P): 1-phosphatidyl-1D-myo-inositol 3,5-bisphosphate(5-) + H2O => 1-Phosphatidyl-1D-myo-inositol 5-phosphate (Homo sapiens) + phosphate [cytoplasm]. Genes: Mtmr3
- Phosphatidylinositol-3-phosphate 3-phosphatase (PI3PP): 1-Phosphatidyl-1D-myo-inositol 3-phosphate (Homo sapiens) + H2O => 1-phosphatidyl-1D-myo-inositol(1-) + phosphate [cytoplasm]. Genes: Mtmr3
- Phosphatidylinositol-3-phosphate 3-phosphatase, nuclear (PI3P3Pn): 1-Phosphatidyl-1D-myo-inositol 3-phosphate (Homo sapiens) + H2O => 1-phosphatidyl-1D-myo-inositol(1-) + phosphate [nucleus]
- Phosphatidylinositol 3-phosphate 4-kinase (PI3P4K): 1-Phosphatidyl-1D-myo-inositol 3-phosphate (Homo sapiens) + ATP => a 1,2-diacyl-sn-glycero-3-phospho-(1D-myo-inositol-3,4-bisphosphate) + ADP [cytoplasm]. Genes: Pi4ka or Pi4k2a or Pi4kb or Pip5k1a or Pip5k1b or Pip5k1c
- Phosphatidylinositol 3-phosphate 4-kinase, nuclear (PI3P4Kn): 1-Phosphatidyl-1D-myo-inositol 3-phosphate (Homo sapiens) + ATP => a 1,2-diacyl-sn-glycero-3-phospho-(1D-myo-inositol-3,4-bisphosphate) + ADP [nucleus]
- Phosphatidylinositol-4,5-bisphosphate 4-phosphatase (PI45P4P): Phosphatidylinositol 4,5-bisphosphate (Homo sapiens) + H2O => 1-Phosphatidyl-1D-myo-inositol 5-phosphate (Homo sapiens) + phosphate [cytoplasm]
- Phosphatidylinositol 4,5-bisphosphate phospholipase C (PI45PLC): Phosphatidylinositol 4,5-bisphosphate (Homo sapiens) + H2O => 1D-myo-inositol 1,4,5-trisphosphate + Diacylglycerol (homo sapiens) [cytoplasm]. Genes: 5334 or Plcb1 or Plcb2 or Plcb3 or Plcd1 or Plcd3 or Plcd4 or Plce1 or Plcg1 or Plcg2 or Plch1 or Plch2 or Plcxd2 or Plcz1 or Plcb4
- Phosphatidylinositol 4,5-bisphosphate phospholipase C, nucleus (PI45PLCn): Phosphatidylinositol 4,5-bisphosphate (Homo sapiens) + H2O => 1D-myo-inositol 1,4,5-trisphosphate + Diacylglycerol (homo sapiens) [nucleus]. Genes: Plcb1
- Phosphatidylinositol-4-phosphate 4-phosphatase (PI4PP): a 1,2-diacyl-sn-glycero-3-phospho-(1D-myo-inositol 4-phosphate) + H2O => 1-phosphatidyl-1D-myo-inositol(1-) + phosphate [cytoplasm]
- Phosphatidylinositol-4-phosphate 4-phosphatase, nuclear (PI4P4Pn): a 1,2-diacyl-sn-glycero-3-phospho-(1D-myo-inositol 4-phosphate) + H2O => 1-phosphatidyl-1D-myo-inositol(1-) + phosphate [nucleus]
- Phosphatidylinositol 4-phosphate phospholipase C, nucleus (PI4PLCn): a 1,2-diacyl-sn-glycero-3-phospho-(1D-myo-inositol 4-phosphate) + H2O => 1D-myo-inositol 1,4-bisphosphate + Diacylglycerol (homo sapiens) [nucleus]. Genes: Plcb1
- Phosphatidylinositol-5-phosphate 3-kinase, endoplasmic reticulum (PI5P3Ker): ATP + 1-Phosphatidyl-1D-myo-inositol 5-phosphate (Homo sapiens) => 1-phosphatidyl-1D-myo-inositol 3,5-bisphosphate(5-) + ADP [endoplasmic reticulum]. Genes: Pik3c2b
- Phosphatidylinositol-5-phosphate 3-kinase (PI5P3K): ATP + 1-Phosphatidyl-1D-myo-inositol 5-phosphate (Homo sapiens) => 1-phosphatidyl-1D-myo-inositol 3,5-bisphosphate(5-) + ADP [cytoplasm]. Genes: Pik3c2b or (Hcst and Pik3cg) or Pik3c2a or Pik3c2g or (Pik3r3 and Pik3ca) or (Pik3r3 and Pik3cb) or (Pik3r3 and Pik3cd) or (Pik3r1 and Pik3ca) or (Pik3r1 and Pik3cb) or (Pik3r1 and Pik3cd) or (Pik3r2 and Pik3ca) or (Pik3r2 and Pik3cb) or (Pik3r2 and Pik3cd) or (Pik3r5 and Pik3cg) or Pik3c3
- Phosphatidylinositol-5-phosphate 4-kinase (PI5P4K): ATP + 1-Phosphatidyl-1D-myo-inositol 5-phosphate (Homo sapiens) => Phosphatidylinositol 4,5-bisphosphate (Homo sapiens) + ADP [cytoplasm]. Genes: Pi4ka or Pi4k2a or Pi4kb
- Phosphatidylinositol-5-phosphate 4-kinase, nuclear (PI5P4Kn): ATP + 1-Phosphatidyl-1D-myo-inositol 5-phosphate (Homo sapiens) => Phosphatidylinositol 4,5-bisphosphate (Homo sapiens) + ADP [nucleus]
- Phosphatidylinositol 3-kinase, endoplasmic reticulum (PIK3er): 1-phosphatidyl-1D-myo-inositol(1-) + ATP => 1-Phosphatidyl-1D-myo-inositol 3-phosphate (Homo sapiens) + ADP [endoplasmic reticulum]. Genes: Pik3c2b
- Phosphatidylinositol 3-kinase (PIK3): 1-phosphatidyl-1D-myo-inositol(1-) + ATP => 1-Phosphatidyl-1D-myo-inositol 3-phosphate (Homo sapiens) + ADP [cytoplasm]. Genes: Pik3c2b or (Hcst and Pik3cg) or Pik3c2a or Pik3c2g or (Pik3r3 and Pik3ca) or (Pik3r3 and Pik3cb) or (Pik3r3 and Pik3cd) or (Pik3r1 and Pik3ca) or (Pik3r1 and Pik3cb) or (Pik3r1 and Pik3cd) or (Pik3r2 and Pik3ca) or (Pik3r2 and Pik3cb) or (Pik3r2 and Pik3cd) or (Pik3r5 and Pik3cg) or Pik3c3
- Phosphatidylinositol 3-kinase, nuclear (PIK3n): 1-phosphatidyl-1D-myo-inositol(1-) + ATP => 1-Phosphatidyl-1D-myo-inositol 3-phosphate (Homo sapiens) + ADP [nucleus]
- Phosphatidylinositol 4-kinase (PIK4): 1-phosphatidyl-1D-myo-inositol(1-) + ATP => a 1,2-diacyl-sn-glycero-3-phospho-(1D-myo-inositol 4-phosphate) + ADP [cytoplasm]. Genes: Pi4ka or Pi4k2a or Pi4kb
- Phosphatidylinositol 4-kinase, nuclear (PIK4n): 1-phosphatidyl-1D-myo-inositol(1-) + ATP => a 1,2-diacyl-sn-glycero-3-phospho-(1D-myo-inositol 4-phosphate) + ADP [nucleus]
- Phosphatidylinositol 5-kinase (PIK5): 1-phosphatidyl-1D-myo-inositol(1-) + ATP => ADP + 1-Phosphatidyl-1D-myo-inositol 5-phosphate (Homo sapiens) [cytoplasm]. Genes: Pip5k1a or Pip5k1b or Pip5k1c
- Phosphatidylinositol 5-kinase, nuclear (PIK5n): 1-phosphatidyl-1D-myo-inositol(1-) + ATP => ADP + 1-Phosphatidyl-1D-myo-inositol 5-phosphate (Homo sapiens) [nucleus]
- Phosphatidylinositol phospholipase C, nucleus (PIPLCn): 1-phosphatidyl-1D-myo-inositol(1-) + H2O => 1D-myo-inositol 1-phosphate + Diacylglycerol (homo sapiens) [nucleus]. Genes: Plcb1
- Protein lysine peptidase (endoplasmic reticulum) (PLYSPSer): Protein N6,N6,N6-trimethyl-L-lysine + H2O => N(6),N(6),N(6)-trimethyl-L-lysine + Peptide sans lysine [endoplasmic reticulum]. Genes: Sec11a and Sec11c and Spcs1 and Spcs2 and Spcs3
- Phosphatidic acid phosphatase (PPAP): phosphatidate(2-) + H2O => Diacylglycerol (homo sapiens) + phosphate [cytoplasm]. Genes: Plpp1 or Plpp2 or Plpp3
- Carnitine fatty-acyl transferase (PTDCACRNCPT1): (R)-carnitine + pentadecanoyl-CoA => CoA + Pendtadenoyl carnitine [cytoplasm]. Genes: Cpt1c or Cpt1a or Cpt1b
- Pentadecanoate transport into the mitochondria (PTDCACRNCPT2): CoA + Pendtadenoyl carnitine => (R)-carnitine + pentadecanoyl-CoA [mitochondrion]. Genes: Cpt2
- Previtamin D3 formation (PVD3): previtamin D3 <=> 7-dehydrocholesterol [cytoplasm]
- Retinal dehydrogenase (NADPH) (RADH2): all-trans-retinal + NADP(+) + H2O => all-trans-retinoate + NADPH + 2 H(+) [cytoplasm]
- Retinal dehydrogenase (RADH3): NADH + 2 H(+) + 13-cis-retinoate <=> 13-cis-retinal + NAD(+) + H2O [cytoplasm]
- Retinal dehydrogenase (NADPH) (RADH4): 13-cis-retinal + NADP(+) + H2O => NADPH + 2 H(+) + 13-cis-retinoate [cytoplasm]
- Retinal isomerase (9-cis) (RAI2): all-trans-retinal <=> 9-cis-retinal [cytoplasm]
- 13-cis-retinoic acid isomerase (RAI3): all-trans-retinoate <=> 13-cis-retinoate [cytoplasm]. Genes: Gstm2
- 13-cis-4-oxo-retinoic acid isomerase (RAI4): 4-Oxoisotretinoin <=> H(+) + all-trans-4-oxoretinoate [cytoplasm]
- Peroxisomal thiolase 2 (SCP3x): CoA + (25R)-3alpha,7alpha-dihydroxy-5beta-cholestan-26-oyl-CoA + O2 => propanoyl-CoA + chenodeoxycholoyl-CoA + H2O [peroxisome]. Genes: Scp2
- Retinol acyltransferase (RETFA): all-trans-retinol + Rtotalcoa c => CoA + Fatty acid retinol [cytoplasm]
- Retinol isomerase (9-cis) (RETI2): all-trans-retinol <=> 9-cis-retinol [cytoplasm]
- Retinol isomerase (13-cis) (RETI3): all-trans-retinol <=> 13-cis-retinol [cytoplasm]
- Retinoyl CoA formation (RETNCOA): CoA + all-trans-retinoate + ATP => Retncoa c + diphosphate + AMP [cytoplasm]
- R total flux 2 position (RTOT_2): R group 2 Coenzyme A homo sapiens + R group 4 Coenzyme A homo sapiens => 2 Rtotalcoa c [cytoplasm]
- Beta-galactoside alpha-2,3-sialyltransferase (core 2) (S23T2g): CMP-N-acetyl-beta-neuraminate + Core 2 => CMP + Keratan sulfate II biosynthesis, precursor 1 [Golgi apparatus]. Genes: St3gal4 or St3gal1 or St3gal2
- Beta-galactoside alpha-2,3-sialyltransferase (complex N-glycan) (S23T3g): CMP-N-acetyl-beta-neuraminate + {[galactosyl-(1,4)-N-Acetyl-glucosaminyl-(1,2)-mannosyl-(1,3)-],[N-acetyl-glucosaminyl-(1,2)-mannosyl-(1,6)-]mannosyl-(1,4)-N-acetyl-glucosaminyl-(1,4)-[fucosyl-(1,6)]-N-acetyl-glucosaminyl}asparagine => CMP + Keratan sulfate I biosynthesis, precursor 1 [Golgi apparatus]. Genes: 6487
- Beta-galactoside alpha-2,3-sialyltransferase (S23T4g): CMP-N-acetyl-beta-neuraminate + Keratan sulfate II biosynthesis, precursor 1 => CMP + Keratan sulfate II boisynthesis, precursor 2 [Golgi apparatus]. Genes: St3gal4 or St3gal1 or St3gal2
- Beta-galactoside alpha-2,3-sialyltransferase (T antigen) (S23Tg): CMP-N-acetyl-beta-neuraminate + T antigen (core 1) => CMP + sialyl-T antigen [Golgi apparatus]. Genes: St3gal1
- Beta-galactoside alpha-2,6-sialyltransferase (S26Tg): 2 CMP-N-acetyl-beta-neuraminate + {[galactosyl-(1,4)-N-Acetyl-glucosaminyl-(1,2)-mannosyl-(1,3)-],[N-acetyl-glucosaminyl-(1,2)-mannosyl-(1,6)-]mannosyl-(1,4)-N-acetyl-glucosaminyl-(1,4)-[fucosyl-(1,6)]-N-acetyl-glucosaminyl}asparagine => 2 CMP + PA6 [Golgi apparatus]. Genes: St6gal1
- Chondroitin 2-sulfotransferase, Golgi (S2T1g): 3'-phosphoadenylyl sulfate + Chondroitin sulfate C (GalNAc6S-GlcA) and D (GlcNAc6S-GlcA2S), precursor 1 => Chondroitin sulfate D (GlcNAc6S-GlcA2S) precursor 2 + adenosine 3',5'-bisphosphate [Golgi apparatus]. Genes: Ust
- Chondroitin 2-sulfotransferase, Golgi (S2T2g): Chondroitin sulfate D (GlcNAc6S-GlcA2S), precursor 5 + 3'-phosphoadenylyl sulfate => adenosine 3',5'-bisphosphate + Chondroitin sulfate D (GlcNAc6S-GlcA2S) proteoglycan [Golgi apparatus]. Genes: Ust
- Uronyl 2-sulfotransferase, Golgi (S2T3g): Chondroitin sulfate B (IdoA2S-GalNAc4s), precursor 5 + 3'-phosphoadenylyl sulfate => adenosine 3',5'-bisphosphate + Chondroitin sulfate B / dermatan sulfate (IdoA2S-GalNAc4S) proteoglycan [Golgi apparatus]. Genes: Ust
- Uronyl 2-sulfotransferase, Golgi (S2T4g): 2 3'-phosphoadenylyl sulfate + Heparan sulfate, precursor 11 => 2 adenosine 3',5'-bisphosphate + Heparan sulfate, precursor 12 [Golgi apparatus]. Genes: Hs2st1
- Iduronate-2-sulfatase, lysosomal (S2TASE1ly): Heparan sulfate, degradation product 15 + H2O => Heparan sulfate, degradation product 16 + sulfate [lysosome]. Genes: Ids
- Iduronate-2-sulfatase, lysosomal (S2TASE2ly): Heparan sulfate, degradation product 21 + H2O => Heparan sulfate, degradation product 22 + sulfate [lysosome]. Genes: Ids
